Phosphatidylglycerol biosynthesis in Soehngenia longivitae

Class: Phospholipid metabolism. Proteins placed by automatic annotation (unreviewed entries).

Sub-pathway: phosphatidylglycerol from CDP-diacylglycerol
Step 1 of 2: CDP-diacylglycerol--glycerol-3-phosphate 1-phosphatidyltransferase (EC 2.7.8.5). Genes: pgsA (E4100_07160, A0A4Z0D3A1), pgsA (E4100_05445, A0A4Z0D5V0)
  a CDP-1,2-diacyl-sn-glycerol + sn-glycerol 3-phosphate = a 1,2-diacyl-sn-glycero-3-phospho-(1'-sn-glycero-3'-phosphate) + CMP + H(+) [RHEA:12593]
